Translation factors in Niallia circulans FDAARGOS 783

Genome GCF_013267435.1 (Bacilli); 11 of 21 orthologous groups present.

- TufA, Translation elongation factor EF-Tu, a GTPase (COG0050): FOC77_RS01275 (WP_047943714.1, 395 aa)
- Pth, Peptidyl-tRNA hydrolase (COG0193; EC 3.1.1.29): FOC77_RS00895 (WP_047944369.1, 187 aa)
- PrfA, Protein chain release factor RF1 (COG0216): FOC77_RS24155 (WP_047940752.1, 357 aa)
- Efp, Translation elongation factor P (EF-P)/translation initiation factor 5A (eIF-5A) (COG0231): FOC77_RS16790 (WP_047941155.1, 185 aa)
- Tsf, Translation elongation factor EF-Ts (COG0264): FOC77_RS10845 (WP_047940027.1, 294 aa)
- InfC, Translation initiation factor IF-3 (COG0290): FOC77_RS18770 (WP_016201804.1, 167 aa)
- InfA, Translation initiation factor IF-1 (COG0361): FOC77_RS01395 (WP_016204578.1, 72 aa)
- FusA, Translation elongation factor EF-G, a GTPase (COG0480): FOC77_RS01270 (WP_047943713.1, 691 aa), FOC77_RS03905 (WP_061800844.1, 646 aa)
- InfB, Translation initiation factor IF-2, a GTPase (COG0532): FOC77_RS10910 (WP_061796663.1, 724 aa)
- PrfB, Protein chain release factor PrfB (COG1186): FOC77_RS21075 (WP_123258225.1, 367 aa)
- PrfC, Peptide chain release factor RF-3 (COG4108): FOC77_RS09645 (WP_047942940.1, 526 aa)
Not found in this genome: SUI1 (COG0023), SUI2 (COG1093), GCD2 (COG1184), eRF1 (COG1503), GCD7 (COG1601), TIF6 (COG1976), EFB1 (COG2092), SelB (COG3276), TEF1 (COG5256), GCD11 (COG5257)
